Protein lipoylation via endogenous pathway in Ferrimicrobium acidiphilum DSM 19497

Class: Protein modification. Proteins placed by automatic annotation (unreviewed entries).

Sub-pathway: protein N(6)-(lipoyl)lysine from octanoyl-[acyl-carrier-protein]
Step 2 of 2: lipoyl synthase (EC 2.8.1.8); lipoyl(octanoyl) transferase (EC 2.3.1.181). Genes: lipA (FEAC_01060, A0A0D8FYI3)
  [[Fe-S] cluster scaffold protein carrying a second [4Fe-4S](2+) cluster] + N(6)-octanoyl-L-lysyl-[protein] + 2 oxidized [2Fe-2S]-[ferredoxin] + 2 S-adenosyl-L-methionine + 4 H(+) = [[Fe-S] cluster scaffold protein] + N(6)-[(R)-dihydrolipoyl]-L-lysyl-[protein] + 4 Fe(3+) + 2 hydrogen sulfide + 2 5'-deoxyadenosine + 2 L-methionine + 2 reduced [2Fe-2S]-[ferredoxin] [RHEA:16585]
  octanoyl-[ACP] + L-lysyl-[protein] = N(6)-octanoyl-L-lysyl-[protein] + holo-[ACP] + H(+) [RHEA:17665]
